Lipids in Tropicimonas isoalkanivorans DSM 19548
Subsystem of EMBL GEMs Tropicimonas isoalkanivorans DSM 19548, a genome-scale metabolic model of Tropicimonas isoalkanivorans DSM 19548. It holds 7 reactions and 6 genes.
The model file names no subsystems; reactions are grouped by the subsystem or pathway that their identifiers have in BiGG, VMH, KEGG or MetaCyc, so a group may be only a fragment of its pathway.

1. Acetyl CoA C acyltransferase  decanoyl CoA, EC 2.3.1.16
   Acetyl-CoA + Decanoyl CoA <=> 3-Oxododecanoyl-CoA + CoA  (cytosol)
   Genes: WP_093362955.1

2. Acetyl CoA C acyltransferase  dodecanoyl CoA
   Acetyl-CoA + Dodecanoyl CoA n C120CoA <=> 3-Oxotetradecanoyl-CoA + CoA  (cytosol)
   Genes: WP_093362955.1

3. Acyl CoA dehydrogenase  2 methylbutnoyl CoA, EC 1.3.99.2
   O2 + 2 2-Methylbutanoyl-CoA => 2 H2O + 2 Trans-2-Methylbut-2-enoyl-CoA  (cytosol)
   Genes: WP_093361217.1

4. Acyl CoA dehydrogenase  decanoyl CoA, EC 1.1.1, 1.3.99.3
   NAD+ + Decanoyl CoA <=> Trans-Dec-2-enoyl-CoA + H+ + NADH  (cytosol)
   Genes: WP_093360251.1

5. Acyl CoA dehydrogenase  dodecanoyl CoA
   NAD+ + Dodecanoyl CoA n C120CoA <=> H+ + NADH + Trans Dodec 2 enoyl CoA  (cytosol)
   Genes: WP_093360251.1

6. 3 hydroxyacyl CoA dehydrogenase
   NAD+ + 3-Hydroxy-2-methylpropanoate => H+ + NADH + S Methylmalonate semialdehyde  (cytosol)
   Genes: WP_093362956.1

7. B-ketoacyl synthetase (n-C14:0), EC 2.3.1.41
   Acetyl-CoA + 17 H+ + 6 Malonyl-CoA + 12 NADPH => 6 CO2 + 7 CoA + 5 H2O + 12 NADP+ + Tetradecanoate (n-C14:0)  (cytosol)
   Genes: WP_093359050.1 and WP_093360378.1